Enterobacter roggenkampii WS22-2

Carbohydrate-active enzymes of this genome, by CAZy family (locus or protein name [GenBank protein]).
Taxonomy ID: 1812935
Lineage: cellular organisms; Bacteria; Pseudomonadati; Pseudomonadota; Gammaproteobacteria; Enterobacterales; Enterobacteriaceae; Enterobacter; Enterobacter cloacae complex
Glycoside Hydrolases (GH) in 61 proteins; GlycosylTransferases (GT) in 40 proteins; Carbohydrate Esterases (CE) in 6 proteins; Carbohydrate-Binding Modules (CBM) in 12 proteins

GH1 (6): OM419_16730 [WFC86008.1]; OM419_15650 [WFC85808.1]; OM419_00185 [WFC86928.1]; OM419_17600 (BglA) [WFC86164.1]; OM419_14280 (AscB) [WFC85554.1]; OM419_06455 [WFC88084.1]
GH2 (2): OM419_04755 [WFC87773.1]; OM419_11035 [WFC84947.1]
GH3 (3): OM419_14240 (BglX) [WFC85546.1]; OM419_08280 (NagZ) [WFC88972.1]; OM419_08910 [WFC88537.1]
GH4 (3): OM419_00075 [WFC86906.1]; OM419_15880 [WFC85854.1]; OM419_08720 [WFC88503.1]
GH5 (1): OM419_02530 [WFC87360.1]
GH8 (2): OM419_20455 (BcsZ) [WFC89086.1]; OM419_20495 [WFC89088.1]
GH13 (6): OM419_10470 [WFC88833.1]; OM419_11850 [WFC89006.1]; OM419_00720 [WFC87029.1]; OM419_10940 (TreY) [WFC88921.1]; OM419_13415 (AmyA) [WFC85395.1]; OM419_02325 (TreC) [WFC87323.1]
GH18 (1): OM419_08560 [WFC88472.1]
GH18+CBM5+CBM5 (1): OM419_06860 [WFC88163.1]
GH19+CBM73 (1): OM419_06870 [WFC88165.1]
GH20 (1): OM419_02345 [WFC87326.1]
GH23 (5): OM419_17865 (MltC) [WFC89059.1]; OM419_06865 (IagB) [WFC88164.1]; OM419_16015 (MltF) [WFC85881.1]; OM419_12655 (EmtA) [WFC85254.1]; OM419_03050 (SltY) [WFC87455.1]
GH23+CBM50+CBM50 (1): OM419_04010 (MltD) [WFC87632.1]
GH24 (1): OM419_20390 (fragment) [WFC86668.1]
GH31 (3): OM419_00335 (YicI) [WFC86954.1]; OM419_06480 [WFC88089.1]; OM419_21325 [WFC86829.1]
GH32 (2): OM419_11095 [WFC84958.1]; OM419_14130 [WFC85526.1]
GH36 (1): OM419_21200 [WFC86804.1]
GH37 (2): OM419_12635 [WFC85250.1]; OM419_20375 [WFC86665.1]
GH38 (1): OM419_05990 (MngB) [WFC87999.1]
GH43 (1): OM419_03540 [WFC87548.1]
GH43+CBM91 (1): OM419_02420 [WFC87339.1]
GH65 (1): OM419_11815 [WFC85095.1]
GH73 (2): OM419_00725 [WFC87030.1]; OM419_08150 (FlgJ) [WFC88398.1]
GH77 (1): OM419_20065 (MalQ) [WFC86607.1]
GH102 (1): OM419_17125 (MltA) [WFC86086.1]
GH103 (1): OM419_16650 (MltB) [WFC85992.1]
GH186 (2): OM419_07995 (MdoG) [WFC88367.1]; OM419_10535 [WFC88845.1]
GHnc (2): OM419_00105 [WFC86912.1]; OM419_08235 (YceG) [WFC88415.1]
GT2 (14): OM419_08000 (MdoH) [WFC88368.1]; OM419_13850 [WFC85472.1]; OM419_18760 (WcaA) (fragment) [WFC89070.1]; OM419_20210 [WFC86634.1]; OM419_13965 (WcaE) [WFC85494.1]; OM419_00470 [WFC86980.1]; OM419_20465 (BcsA) [WFC86681.1]; OM419_13985 (WcaA) [WFC85497.1]; OM419_20285 (ArnC) [WFC89083.1]; OM419_17965 (PgaC) [WFC86229.1]; OM419_11005 [WFC84941.1]; OM419_13855 [WFC85473.1]; OM419_00520 [WFC86990.1]; OM419_00450 [WFC86976.1]
GT4 (4): OM419_00480 [WFC86982.1]; OM419_13910 (WcaL) [WFC85483.1]; OM419_13940 (WcaI) [WFC85489.1]; OM419_00485 [WFC86983.1]
GT5 (1): OM419_20105 (GlgA) [WFC89081.1]
GT9 (3): OM419_00495 (RfaC) [WFC86985.1]; OM419_00500 (RfaF) [WFC86986.1]; OM419_00490 (RfaQ) [WFC86984.1]
GT19 (1): OM419_03860 (LpxB) [WFC87609.1]
GT20 (1): OM419_13195 (OtsA) [WFC85357.1]
GT26 (1): OM419_20785 (RffM) [WFC86731.1]
GT28 (1): OM419_03440 (MurG) [WFC87528.1]
GT30 (1): OM419_00455 (WaaA) [WFC86977.1]
GT35 (2): OM419_20100 (GlgP) [WFC86614.1]; OM419_20070 (MalP) [WFC86608.1]
GT41 (1): OM419_13385 [WFC89019.1]
GT51 (4): OM419_19155 (MtgA) [WFC86440.1]; OM419_03705 (MrcB) [WFC87578.1]; OM419_15865 (PbpC) [WFC85851.1]; OM419_19975 (MrcA) [WFC86589.1]
GT56 (1): OM419_20795 [WFC86733.1]
GT83 (1): OM419_20270 (ArnT) [WFC86646.1]
GT119 (2): OM419_05645 (MrdB) [WFC87942.1]; OM419_03435 (FtsW) [WFC87527.1]
GT120 (1): OM419_20790 (WzyE) [WFC86732.1]
GTnc (1): OM419_13975 (WcaC) [WFC85495.1]
CE4 (1): OM419_07670 (PuuE) [WFC88307.1]
CE4+GH153 (1): OM419_17960 (PgaB) [WFC86228.1]
CE8 (1): OM419_06165 [WFC88026.1]
CE9 (1): OM419_05795 (NagA) [WFC87963.1]
CE11 (1): OM419_03470 (LpxC) [WFC87534.1]
CEnc (1): OM419_08725 (ChbG) [WFC88504.1]
CBM34+GH13 (1): OM419_04430 (MalZ) [WFC87710.1]
CBM48+GH13 (4): OM419_10935 (GlgX) [WFC88920.1]; OM419_20115 (GlgX) [WFC86616.1]; OM419_20120 (GlgB) [WFC86617.1]; OM419_10945 (TreZ) [WFC88922.1]
CBM50 (3): OM419_12995 (MepM) [WFC85319.1]; OM419_17535 (ActS) [WFC89053.1]; OM419_16885 (NlpD) [WFC86039.1]